Pathway: Virion - Herpesvirus - Ciconia boyciana (Oriental stork)
KEGG pathway cboy03266
Organism: Ciconia boyciana (Oriental stork) (Eukaryotes > Animals > Birds > other Neoaves)
The steps and any description are KEGG's general ones. This genome's genes are matched to them by orthology.
Only part of this genome's gene assignments is listed here.
Class: Genetic Information Processing > Information processing in viruses

## Genes
IDE (140655223): insulysin [K01408; EC 3.4.24.56]
TNFRSF14 (140661610): (RefSeq) tumor necrosis factor receptor superfamily member 14 [K05152]
NECTIN1 (140661786): (RefSeq) nectin-1 [K06081]
ITGA5 (140644410): (RefSeq) integrin alpha-5 [K06484]
ITGB3 (140662329): (RefSeq) integrin beta-3 [K06493]
IGF2R (140649266): (RefSeq) cation-independent mannose-6-phosphate receptor [K06564]
